Glutamate metabolism in Actinoplanes globisporus DSM 43857
Subsystem of EMBL GEMs Actinoplanes globisporus DSM 43857, a genome-scale metabolic model of Actinoplanes globisporus DSM 43857. It holds 6 reactions and 14 genes.
The model file names no subsystems; reactions are grouped by the subsystem or pathway that their identifiers have in BiGG, VMH, KEGG or MetaCyc, so a group may be only a fragment of its pathway.

reaction | equation | compartment | EC | gene rule | PMID
GLUNpp: Glutaminase | L-Glutamine + H2O => L-Glutamate + Ammonium | periplasm | 6.3.5.5 | WP_020511770.1 | -
GLNS: Glutamine synthetase | ATP + L-Glutamate + Ammonium => ADP + L-Glutamine + H+ + Phosphate | cytosol | 6.3.1.2 | WP_020510744.1 or (WP_020511034.1 and WP_020517918.1 and WP_026205768.1 and WP_040434112.1) | -
GLUN: Glutaminase | L-Glutamine + H2O => L-Glutamate + Ammonium | cytosol | 6.3.5.5 | WP_020517093.1 or WP_051115516.1 | -
GLUDC: Glutamate Decarboxylase | L-Glutamate + H+ => 4-Aminobutanoate + CO2 | cytosol | 4.1.1.15 | WP_020509160.1 or WP_020509513.1 or WP_020512999.1 | -
GLUDxi: Glutamate dehydrogenase  NAD | L-Glutamate + H2O + NAD+ => 2-Oxoglutarate + H+ + NADH + Ammonium | cytosol | 1.4.1.4 | WP_020517393.1 | -
GLUSy: Glutamate synthase (NADPH) | 2-Oxoglutarate + L-Glutamine + H+ + NADPH => 2 L-Glutamate + NADP+ | cytosol | 1.4.1.13 | WP_020513446.1 and WP_020513447.1 | -

Genes: WP_020510744.1, WP_020511034.1, WP_020517918.1, WP_026205768.1, WP_040434112.1, WP_020509160.1, WP_020509513.1, WP_020512999.1, WP_020517393.1, WP_020517093.1, WP_051115516.1, WP_020511770.1, WP_020513446.1, WP_020513447.1